Lanosterol biosynthesis in Capsicum annuum

Class: Terpene metabolism. Proteins placed by automatic annotation (unreviewed entries).

Sub-pathway: lanosterol from farnesyl diphosphate
Step 2 of 3: squalene monooxygenase (EC 1.14.14.17). Genes: T459_31893 (A0A2G2Y383), T459_30811 (A0A2G2Y9D9), T459_12934 (A0A2G2ZRB1), T459_04537 (A0A2G3A5C3)
  squalene + reduced [NADPH--hemoprotein reductase] + O2 = (S)-2,3-epoxysqualene + oxidized [NADPH--hemoprotein reductase] + H2O + H(+) [RHEA:25282]
